Organism: Pleurocapsa PCC 7327, genome GCF_000317025.1 (Cyanobacteriota); 4 of 9 orthologous groups of one pathway present.

- LpxA, Acyl-[acyl carrier protein]--UDP-N-acetylglucosamine O-acyltransferase (COG1043; EC 2.3.1.129): PLE7327_RS05245 (WP_015142823.1, 264 aa)
  a (3R)-hydroxyacyl-[ACP] + UDP-N-acetyl-alpha-D-glucosamine = a UDP-3-O-[(3R)-3-hydroxyacyl]-N-acetyl-alpha-D-glucosamine + holo-[ACP]
- LpxC, UDP-3-O-acyl-N-acetylglucosamine deacetylase (COG0774; EC 3.5.1.108): PLE7327_RS04960 (WP_015142769.1, 277 aa)
  a UDP-3-O-[(3R)-3-hydroxyacyl]-N-acetyl-alpha-D-glucosamine + H2O = a UDP-3-O-[(3R)-3-hydroxyacyl]-alpha-D-glucosamine + acetate
- LpxD, UDP-3-O-[3-hydroxymyristoyl] glucosamine N-acyltransferase (COG1044; EC 2.3.1.191): PLE7327_RS17075 (WP_015145048.1, 348 aa)
  a UDP-3-O-[(3R)-3-hydroxyacyl]-alpha-D-glucosamine + a (3R)-hydroxyacyl-[ACP] = a UDP-2-N,3-O-bis[(3R)-3-hydroxyacyl]-alpha-D-glucosamine + holo-[ACP] + H(+)
- LpxB, Lipid A disaccharide synthetase (COG0763; EC 2.4.1.182): PLE7327_RS05250 (WP_015142824.1, 405 aa), PLE7327_RS07235 (WP_015143201.1, 438 aa)
  a lipid X + a UDP-2-N,3-O-bis[(3R)-3-hydroxyacyl]-alpha-D-glucosamine = a lipid A disaccharide + UDP + H(+)
Not found in this genome: LpxK (COG1663), KdsA (COG2877), KdsB (COG1212), KdtA (COG1519), LpxP (COG1560)

Pathway or system: Lipid A biosynthesis.
